One subsystem of Gemmobacter-aquarius (paromita98/RECONSTRUCTION-OF-GENOME-SCALE-METABOLIC-MODEL), a genome-scale metabolic model of Paragemmobacter aquarius: 4 reactions and 1 gene.

reaction | equation | compartment | EC | gene rule | PMID
5-Methyltetrahydropteroyltri-L-glutamate:L-homocysteine S-methyltransferase | Homocysteine + 5-Methyltetrahydropteroyltri-L-glutamate => L-Methionine + Tetrahydropteroyltri-L-glutamate | cytosol | 2.1.1.14 | - | -
ATP:L-methionine S-adenosyltransferase | H2O + ATP + L-Methionine => PPi + Phosphate + H+ + S-Adenosyl-L-methionine | cytosol | 2.5.1.6, 2.4.2.13 | NZ_CP028918_1_634775_635938 | -
5-methyltetrahydropteroyltri-L-glutamate:L-selenohomocysteine Se-methyltransferase | 5-Methyltetrahydropteroyltri-L-glutamate + Selenohomocysteine <=> Tetrahydropteroyltri-L-glutamate + Selenomethionine | cytosol | 2.1.1.13 | - | -
ATP:L-selenomethione S-adenosyltransferase | H2O + ATP + Selenomethionine => PPi + Phosphate + H+ + Se-Adenosylselenomethionine | cytosol | 2.5.1.6, 2.4.2.13 | NZ_CP028918_1_634775_635938 | -

Subsystem: S-adenosyl-L-methionine cycle II